GDP-L-fucose biosynthesis via de novo pathway in Rhizobium chutanense

Class: Nucleotide-sugar biosynthesis. Proteins placed by automatic annotation (unreviewed entries).

Sub-pathway: GDP-L-fucose from GDP-alpha-D-mannose
Step 2 of 2: GDP-L-fucose synthase (EC 1.1.1.271). Genes: fcl (CO666_21055, A0A2A6J892), fcl (CO666_15975, A0A2A6JAR4)
  GDP-beta-L-fucose + NADP(+) = GDP-4-dehydro-alpha-D-rhamnose + NADPH + H(+) [RHEA:18885]
